Vesicle trafficking > post-Golgi trafficking > vesicle tethering > HOPS/CORVET tethering complexes > HOPS-specific component VPS41/VAM2
Triticum turgidum, MapMan bin assignment (PLAZA 5.0)

Identifier: 22.3.4.9.6
Parent bin: Vesicle trafficking > post-Golgi trafficking > vesicle tethering > HOPS/CORVET tethering complexes

Genes assigned to this bin (2):
- TRITD2Av1G285800
- TRITD2Bv1G253580
